Lelliottia_amnigena_S20_bc20_testmultiplegenomes (TheMEMOLab/SalmonMicrobialGenomeAtlas_SMGA): Exchange and demand reactions
Organism: Lelliottia amnigena
6 reactions.

Boundary reactions, cytosol, both ways: S-Adenosyl-4-methylthio-2-oxobutanoate.
Boundary reactions, extracellular space, both ways: Methane; L Cystine; Enterochelin; Fe-enterobactin; Ubiquinol-8.